Organism: Winkia neuii. Proteins placed by automatic annotation (unreviewed entries).

Sub-pathway: GMP from XMP (L-Gln route)
Step 1 of 1: GMP synthase (glutamine-hydrolyzing) (EC 6.3.5.2). Genes: guaA (CYJ19_03075, A0A2I1IPD1)
  XMP + L-glutamine + ATP + H2O = GMP + L-glutamate + AMP + diphosphate + 2 H(+) [RHEA:11680]

Pathway: GMP biosynthesis (purine metabolism) in Winkia neuii.
